# Chromatin organisation > histone chaperone activities > HIRA histone chaperone complex > component CABIN1

Organism: Tripterygium wilfordii
Source: MapMan bin assignment (PLAZA 5.0)

Genes assigned to this bin (1):
- TWI34G0160

Identifier: 12.2.3.3
Parent bin: Chromatin organisation > histone chaperone activities > HIRA histone chaperone complex
